Organism: Capsicum annuum
Source: MapMan bin assignment (PLAZA 5.0)

Genes assigned to this bin (1):
- CAN.G236.14

MapMan bin: Protein translocation > chloroplast > thylakoid membrane Tat translocation system > component HCF106
Identifier: 23.1.6.3
Parent bin: Protein translocation > chloroplast > thylakoid membrane Tat translocation system
